Alternate Carbon Metabolism in Colwellia chukchiensis CGMCC1 9127
Subsystem of EMBL GEMs Colwellia chukchiensis CGMCC1 9127, a genome-scale metabolic model of Colwellia chukchiensis CGMCC1 9127. It holds 57 reactions and 52 genes.
The model file names no subsystems; reactions are grouped by the subsystem or pathway that their identifiers have in BiGG, VMH, KEGG or MetaCyc, so a group may be only a fragment of its pathway.

- D-Ribulose 5-phosphate <-> D-Arabinose 5-phosphate in the cytosol. Arabinose-5-phosphate isomerase (EC 5.3.1.13), encoded by WP_085284383.1.
- N-acetylmuramate 6-phosphate + H2O -> N-Acetyl-D-glucosamine 6-phosphate + D-Lactate in the cytosol. N-acetylmuramate 6-phosphate hydrolase (EC 4.2.1.126), no gene assigned.
- N-Acetyl-D-mannosamine 6-phosphate <-> N-Acetyl-D-glucosamine 6-phosphate in the cytosol. N-acetylmannosamine 6-phosphate epimerase (EC 5.1.3.9), no gene assigned.
- Methanol + NAD+ <-> Formaldehyde + H+ + NADH in the cytosol. Alcohol dehydrogenase (methanol) (EC 1.1.1.244), no gene assigned.
- D-Glyceraldehyde + H+ + NADH <-> Glycerol + NAD+ in the cytosol. Alcohol dehydrogenase (glycerol) (EC 1.1.1.72), encoded by WP_085284999.1.
- ATP + Glycerol -> ADP + Glycerol 3-phosphate + H+ in the cytosol. Glycerol kinase (EC 2.7.1.30), encoded by WP_085286139.1.
- Glycerol 3-phosphate + NADP+ <-> Dihydroxyacetone phosphate + H+ + NADPH in the cytosol. Glycerol-3-phosphate dehydrogenase (NADP) (EC 1.1.1.94), encoded by WP_085283948.1.
- Dihydroxyacetone phosphate + H2O -> Dihydroxyacetone + Phosphate in the cytosol. Alkaline phosphatase (EC 3.1.3.2), encoded by WP_085285888.1.
- H2O + NAD+ + Phenylacetaldehyde <-> 2 H+ + NADH + Phenylacetic acid in the cytosol. Aldehyde dehydrogenase (phenylacetaldehyde, NAD) (EC 1.2.1.5), encoded by WP_085283021.1.
- ATP + CoA + Phenylacetic acid -> AMP + Phenylacetyl-CoA + Diphosphate in the cytosol. Phenylacetate-CoA ligase (EC 6.2.1.30), encoded by WP_085284313.1.
- H+ + NADPH + O2 + Phenylacetyl-CoA -> H2O + NADP+ + Ring 1,2-epoxyphenylacetyl-CoA in the cytosol. Ring 1,2-phenylacetyl-CoA epoxidase (NADPH), no gene assigned.
- Ring 1,2-epoxyphenylacetyl-CoA <-> 2-oxepin-2(3H)-ylideneacetyl-CoA in the cytosol. Ring 1,2-epoxyphenylacetyl-CoA isomerase (oxepin-CoA forming), encoded by WP_085285639.1.
- 2-oxepin-2(3H)-ylideneacetyl-CoA + 2 H2O + NADP+ -> 3-oxo-5,6-dehydrosuberyl-CoA + 2 H+ + NADPH in the cytosol. Oxepin-CoA hydrolase/ 3-oxo-5,6-dehydrosuberyl-CoA semialdehyde dehydrogenase (NADP+), no gene assigned.
- 3-oxo-5,6-dehydrosuberyl-CoA + CoA -> 2,3-dehydroadipyl-CoA + Acetyl-CoA in the cytosol. 3-oxo-5,6-dehydrosuberyl-CoA thiolase (EC 2.3.1.223), no gene assigned.
- 2,3-dehydroadipyl-CoA + H2O <-> (3S)-3-Hydroxyadipyl-CoA in the cytosol. 2,3-dehydroadipyl-CoA hydratase (EC 4.2.1.17), encoded by WP_085282551.1 or WP_085284940.1.
- (3S)-3-Hydroxyadipyl-CoA + NAD+ <-> H+ + NADH + 3-Oxoadipyl-CoA in the cytosol. 3-hydroxyadipyl-CoA dehydrogenase (NAD+) (EC 1.1.1.35), no gene assigned.
- Acetyl-CoA + Butyrate (n-C4:0) -> Acetate + Butanoyl-CoA in the cytosol. Acetyl-CoA:butyrate-CoA transferase (EC 2.8.3.8), no gene assigned.
- Butanoyl-CoA + FAD + H2O + NAD+ -> Acetoacetyl-CoA + FADH2 + H+ + NADH in the cytosol. Fatty acid oxidation (Butanoyl-CoA ), encoded by WP_085284650.1 and WP_085284940.1.
- H2O + NADP+ + Propanal -> 2 H+ + NADPH + Propionate (n-C3:0) in the cytosol. Aldehyde dehydrogenase (propanal, NADP), encoded by WP_085282913.1.
- ATP + CoA + Propionate (n-C3:0) -> ADP + Phosphate + Propanoyl-CoA in the cytosol. Acetate-CoA ligase (ADP-forming) (EC 6.2.1.13), encoded by WP_085282243.1 or WP_085285187.1.
- H2O + Oxaloacetate + Propanoyl-CoA -> 2-Methylcitrate + CoA + H+ in the cytosol. 2-methylcitrate synthase (EC 2.3.3.5), encoded by WP_085284576.1.
- 2-Methylcitrate -> Cis-2-Methylaconitate + H2O in the cytosol. 2-methylcitrate dehydratase (EC 4.2.1.79), no gene assigned.
- Cis-2-Methylaconitate + H2O <-> Methylisocitrate in the cytosol. 2-methylisocitrate dehydratase (EC 4.2.1.99), encoded by WP_085284575.1 or WP_085285323.1 or WP_085286053.1.
- Methylisocitrate <-> Pyruvate + Succinate in the cytosol. Methylisocitrate lyase (EC 4.1.3.30), encoded by WP_085284577.1 or WP_085286208.1.
- Phosphate + Propanoyl-CoA -> CoA + Propanoyl phosphate in the cytosol. Phosphate acetyltransferase (EC 2.3.1.8), encoded by WP_085285040.1.
- ADP + Propanoyl phosphate <-> ATP + Propionate (n-C3:0) in the cytosol. Propionate kinase (EC 2.7.2.15), no gene assigned.
- Butanal + H2O + NAD+ -> Butyrate (n-C4:0) + 2 H+ + NADH in the cytosol. Aldehyde dehydrogenase (butanal, NAD), encoded by WP_085283021.1.
- Butanal + H2O + Ferredoxin (oxidized form 4:2) <-> Butyrate (n-C4:0) + 3 H+ + Ferredoxin (reduced form 4:2) in the cytosol. Butyraldehyde:ferredoxin oxidoreductase, no gene assigned.
- N-Acetyl-D-mannosamine + ATP -> N-Acetyl-D-mannosamine 6-phosphate + ADP + H+ in the cytosol. N-acetyl-D-mannosamine kinase (EC 2.7.1.60), no gene assigned.
- D Arabinose <-> D-Ribulose in the cytosol. L-fucose isomerase (EC 5.3.1.3), encoded by WP_085285354.1.
- H2O + Cyclic diguanosine monophosphate -> H+ + 5-Phosphoguanylyl(3->5)guanosine in the cytosol. 3,5-cyclic-nucleotide phosphodiesterase, encoded by WP_085282531.1 or WP_085282555.1 or WP_085284206.1 or WP_085284410.1 or WP_085284948.1 or WP_085285361.1 or WP_085285613.1 or WP_085285682.1.
- ATP + D-Fructose 1-phosphate -> ADP + D-Fructose 1,6-bisphosphate + H+ in the cytosol. Fructose-1-phosphate kinase (EC 2.7.1.56), no gene assigned.
- D-Glucuronate 1-phosphate + H2O -> D-Glucuronate + Phosphate in the periplasm. Glucuronate 1-phosphate phosphatase (periplasm), no gene assigned.
- H+ + Hydroxypyruvate + NADH -> (R)-Glycerate + NAD+ in the cytosol. Hydroxypyruvate reductase (NADH) (EC 1.1.1.81), encoded by WP_085283517.1 or WP_085285426.1.
- 2-Hydroxy-3-oxopropanoate + H+ + NADH <-> (R)-Glycerate + NAD+ in the cytosol. Tartronate semialdehyde reductase (EC 1.1.1.60), encoded by WP_085285769.1.
- H+ + Hydroxypyruvate + NADPH -> (R)-Glycerate + NADP+ in the cytosol. Hydroxypyruvate reductase (NADPH) (EC 1.1.1.81), encoded by WP_085285426.1.
- H2O + Lactose -> D-Galactose + D-Glucose in the cytosol. B-galactosidase (EC 3.2.1.23), encoded by WP_085283398.1.
- ATP + D-Galactose <-> ADP + Alpha-D-Galactose 1-phosphate + H+ in the cytosol. Galactokinase (EC 2.7.1.6), encoded by WP_085285748.1.
- Alpha-D-Galactose 1-phosphate + UDPglucose <-> D-Glucose 1-phosphate + UDPgalactose in the cytosol. UDPglucose--hexose-1-phosphate uridylyltransferase (EC 2.7.7.12), encoded by WP_085285749.1.
- D-Glucose 1-phosphate <-> D-Glucose 6-phosphate in the cytosol. Phosphoglucomutase (EC 5.4.2.5), encoded by WP_085285397.1.
- UDPglucose <-> UDPgalactose in the cytosol. UDPglucose 4-epimerase (EC 5.1.3.2), encoded by WP_085282529.1 or WP_085284073.1.
- H2O + Lactose -> D-Galactose + D-Glucose in the periplasm. B-galactosidase (EC 3.2.1.23), encoded by WP_085285308.1.
- H2O + L-Lactaldehyde + NAD+ -> 2 H+ + L-Lactate + NADH in the cytosol. Lactaldehyde dehydrogenase (EC 1.2.1.22), encoded by WP_085283021.1.
- H+ + L-Lactaldehyde + NADH <-> (S)-Propane-1,2-diol + NAD+ in the cytosol. Lacaldehyde reductase (S-propane-1,2-diol forming) (EC 1.1.1.77), encoded by WP_085284652.1.
- 2-Phosphoglycolate + H2O -> Glycolate + Phosphate in the cytosol. Phosphoglycolate phosphatase (EC 3.1.3.18), encoded by WP_085284699.1 or WP_085285840.1.
- Alpha-D-Ribose 1-phosphate <-> Alpha-D-Ribose 5-phosphate in the cytosol. Phosphopentomutase (EC 5.4.2, 5.4.2.2, 5.4.2.7), encoded by WP_085285863.1.
- 2-Deoxy-D-ribose 1-phosphate <-> 2-Deoxy-D-ribose 5-phosphate in the cytosol. Phosphopentomutase 2 (deoxyribose) (EC 5.4.2.7), encoded by WP_085285863.1.
- 2-Deoxy-D-ribose 5-phosphate -> Acetaldehyde + Glyceraldehyde 3-phosphate in the cytosol. Deoxyribose-phosphate aldolase (EC 4.1.2.4), encoded by WP_085285860.1.
- Acetaldehyde + H2O + NAD+ -> Acetate + 2 H+ + NADH in the cytosol. Aldehyde dehydrogenase (acetaldehyde, NAD) (EC 1.2.1.5), encoded by WP_085282913.1 or WP_085283021.1 or WP_085283394.1 or WP_085284652.1 or WP_085285086.1.
- Acetaldehyde + H2O + NADP+ -> Acetate + 2 H+ + NADPH in the cytosol. Aldehyde dehydrogenase (acetaldehyde, NADP) (EC 1.2.1.5), encoded by WP_085282913.1.
- ATP + D-Ribose -> ADP + H+ + Alpha-D-Ribose 5-phosphate in the cytosol. Ribokinase (EC 2.7.1.15), no gene assigned.
- Formyl-CoA + Oxalate <-> Formate + Oxalyl-CoA in the cytosol. Formyl-CoA Transferase (EC 2.8.3.16), encoded by WP_085284303.1 or WP_085285014.1.
- H+ + Oxalyl-CoA -> CO2 + Formyl-CoA in the cytosol. Oxalyl-CoA decarboxylase (EC 4.1.1.8), no gene assigned.
- Gamma-glutamyl-gamma-butyraldehyde + H2O + NADP+ <-> Gamma-glutamyl-gamma aminobutyric acid + 2 H+ + NADPH in the cytosol. Gamma-glutamyl-gamma aminobutyric acid dehydrogenase (EC 1.2.1.-), no gene assigned.
- Gamma-glutamyl-gamma aminobutyric acid + H2O -> 4-Aminobutanoate + L-Glutamate in the cytosol. Gamma-glutamyl-gamma-aminobutyric acid hydrolase (EC 3.5.1.94), encoded by WP_085285296.1.
- ATP + L-Glutamate + Putrescine -> ADP + Gamma-glutamyl-putrescine + H+ + Phosphate in the cytosol. Gamma glutamyl putrescine synthase (EC 6.3.1.11), encoded by WP_085285297.1.
- Gamma-glutamyl-putrescine + H2O + O2 -> Gamma-glutamyl-gamma-butyraldehyde + Hydrogen peroxide + Ammonium in the cytosol. Gamma glutamyl putrescine oxidase, encoded by WP_085285298.1.